Organism: Marinilabilia salmonicolor. Proteins placed by automatic annotation (unreviewed entries).

Member: tRNA-guanosine(34) preQ1 transglycosylase (EC 2.4.2.29). Genes: tgt (DFO77_10853, A0A2T0XA67)
  7-aminomethyl-7-carbaguanine + guanosine(34) in tRNA = 7-aminomethyl-7-carbaguanosine(34) in tRNA + guanine [RHEA:24104]
Member: S-adenosylmethionine:tRNA ribosyltransferase-isomerase (EC 2.4.99.17). Genes: queA (DFO77_11698, A0A2T0XSI2), queA (DFO77_12353, A0A368UN69)
  7-aminomethyl-7-carbaguanosine(34) in tRNA + S-adenosyl-L-methionine = epoxyqueuosine(34) in tRNA + adenine + L-methionine + 2 H(+) [RHEA:32155]
Member: epoxyqueuosine reductase (EC 1.17.99.6). Genes: queG (DFO77_10679, A0A2T0XLK5)
  epoxyqueuosine(34) in tRNA + AH2 = queuosine(34) in tRNA + A + H2O [RHEA:32159]

Pathway: tRNA-queuosine biosynthesis (trna modification) in Marinilabilia salmonicolor.
